A KEGG organism pathway
Organism: Nonomuraea fuscirosea (Prokaryotes > Bacteria > Actinomycetota > Nonomuraea)
Projected from a reference pathway through KEGG orthologs, so not all of it need apply to this organism.

Genes
  arc (OIE67_13275): proteasome ATPase [K13527]
  prcA (OIE67_13325): proteasome subunit alpha [K03432; EC 3.4.25.1]
  prcB (OIE67_13320): proteasome subunit beta [K03433; EC 3.4.25.1]

Name of this pathway: Proteasome - Nonomuraea fuscirosea
KEGG pathway nfs03050
Class: Genetic Information Processing > Folding, sorting and degradation

The proteasome is a protein-destroying apparatus involved in many essential cellular functions, such as regulation of cell cycle, cell differentiation, signal transduction pathways, antigen processing for appropriate immune responses, stress signaling, inflammatory responses, and apoptosis. It is capable of degrading a variety of cellular proteins in a rapid and timely fashion and most substrate proteins are modified by ubiquitin before their degradation by the proteasome. The proteasome is a large protein complex consisting of a proteolytic core called the 20S particle and ancillary factors that regulate its activity in various ways. The most common form is the 26S proteasome containing one 20S core particle and two 19S regulatory particles that enable the proteasome to degrade ubiquitinated proteins by an ATP-dependent mechanism. Another form is the immunoproteasome containing two 11S regulatory particles, PA28 alpha and PA28 beta, which are induced by interferon gamma under the conditions of intensified immune response. Other regulatory particles include PA28 gamma and PA200. Although PA28 gamma also belongs to a family of activators of the 20S proteasome, it is localized within the nucleus and forms a homoheptamer. PA28 gamma has been implicated in the regulation of cell cycle progression and apoptosis. PA200 has been identified as a large nuclear protein that stimulates proteasomal hydrolysis of peptides.
